# Protein homeostasis > protein quality control > smallHsp holdase chaperone activities > class-PX protein

Organism: Triticum aestivum
Source: MapMan bin assignment (PLAZA 5.0)

Genes assigned to this bin (3):
- LOC123151256 (16.0 kDa heat shock protein, peroxisomal)
- LOC123159160 (16.0 kDa heat shock protein, peroxisomal-like)
- LOC123170299 (16.0 kDa heat shock protein, peroxisomal)

Identifier: 19.1.8.10
Parent bin: Protein homeostasis > protein quality control > smallHsp holdase chaperone activities
